A KEGG organism pathway
Organism: Sphingobacterium siyangense (Prokaryotes > Bacteria > Bacteroidota > Sphingobacterium)
Derived from the reference map by orthology, which does not show that the pathway is active here.

## Genes
  JVX97_27660: chemotaxis protein CheB [K03412; EC 3.1.1.61, 3.5.1.44]
  JVX97_19600: protein-glutamate O-methyltransferase CheR [K00575; EC 2.1.1.80]
  JVX97_27655: protein-glutamate O-methyltransferase CheR [K00575; EC 2.1.1.80]
  JVX97_10485: protein-glutamate O-methyltransferase CheR [K00575; EC 2.1.1.80]
  JVX97_22985: OmpA family protein [K02557]

This pathway is Bacterial chemotaxis - Sphingobacterium siyangense.
KEGG pathway ssiy02030
Class: Cellular Processes > Cell motility
